SRPK1: predicted functional interactions
Reactome functional interaction network. Organism: Homo sapiens.

SRPK1 has a predicted functional interaction (classifier score) with ADARB1 (0.89), ALYREF (0.92), AURKA (0.91), CDC5L (0.92), CIT (0.88), CLK3 (0.95), CPSF6 (0.92), CSNK1G2 (0.92), DDX17 (0.89), DDX21 (0.93), DDX23 (0.88), DDX5 (0.93), DHX15 (0.97), DHX8 (0.89), DHX9 (0.92), EBNA1BP2 (0.88), EFTUD2 (0.91), EIF4A3 (0.92), HNRNPA1 (0.96), HNRNPC (0.89), HNRNPU (0.92), ILF3 (0.91), LUC7L3 (0.91), LYAR (0.88), MAGOH (0.94), MAP3K14 (0.92), MAPK12 (0.92), MAPK14 (0.94), MATR3 (0.89), MKI67 (0.92), NCBP1 (0.88), PABPC1 (0.93), PLK3 (0.92), PRP4K (0.96), PRPF4 (0.93), PRPF8 (0.95), PUF60 (0.92), RALY (0.92), RBM39 (0.92), RBM4 (0.92), RBM8A (0.94), RBMX2 (0.92), RNPS1 (0.91), SAFB (0.92), SART1 (0.89), SF1 (0.93), SF3B2 (0.93), SMURF1 (0.89), SNRNP40 (0.88), SNRNP70 (0.89), SNRPF (0.89), SRPK2 (0.99), SRPK3 (0.92), SRSF1 (0.94), SRSF11 (0.88), SRSF2 (0.92), SRSF3 (0.92), SRSF6 (0.90), STK26 (0.89), THRAP3 (0.90), TOP1 (0.95), U2AF1 (0.91), U2AF2 (0.95), VRK2 (0.88), XRN2 (0.93).